One subsystem of EMBL GEMs Planobispora rosea ATCC 53733, a genome-scale metabolic model of Planobispora rosea ATCC 53733: 5 reactions and 11 genes.
The model file names no subsystems; reactions are grouped by the subsystem or pathway that their identifiers have in BiGG, VMH, KEGG or MetaCyc, so a group may be only a fragment of its pathway.

reaction | equation | compartment | EC | gene rule | PMID
Glutamine synthetase | ATP + L-Glutamate + Ammonium → ADP + L-Glutamine + H+ + Phosphate | cytosol | 6.3.1.2 | WP_068921899.1 or (WP_068921718.1 and WP_068922511.1 and WP_068922526.1 and WP_084780932.1) | -
Glutaminase | L-Glutamine + H2O → L-Glutamate + Ammonium | cytosol | 6.3.5.5 | WP_068924317.1 | -
Glutamate dehydrogenase  NAD | L-Glutamate + H2O + NAD+ → 2-Oxoglutarate + H+ + NADH + Ammonium | cytosol | 1.4.1.4 | WP_068921493.1 or WP_068922101.1 | -
Glutamate dehydrogenase (NADP) | L-Glutamate + H2O + NADP+ ⇌ 2-Oxoglutarate + H+ + NADPH + Ammonium | cytosol | 1.4.1.4 | WP_068922101.1 or WP_068922466.1 | -
Glutamate synthase (NADPH) | 2-Oxoglutarate + L-Glutamine + H+ + NADPH → 2 L-Glutamate + NADP+ | cytosol | 1.4.1.13 | WP_068922762.1 and WP_084780951.1 | -

Subsystem: Glutamate metabolism